One subsystem of AGORA2 Dorea longicatena ERR2230069, a genome-scale metabolic model of Dorea longicatena ERR2230069, version 2.01: 33 reactions and 37 genes.

reaction | equation | compartment | EC | gene rule | PMID
6-phospho-beta-glucosidase | H2O + Salicin 6-phosphate -> 2-(Hydroxymethyl)phenol + D-Glucose 6-phosphate | cytosol | 3.2.1.86 | ERR2230069.contigs.RAST.CDS.1372 or ERR2230069.contigs.RAST.CDS.1703 | -
alpha-D-Glucose 6-phosphate ketol-isomerase | D-Glucose 6-phosphate <-> beta-D-glucose 6-phosphate | cytosol | 5.3.1.9 | ERR2230069.contigs.RAST.CDS.155 | -
beta-D-Glucose 6-phosphate ketol-isomerase | beta-D-glucose 6-phosphate <-> D-Fructose 6-phosphate | cytosol | 5.3.1.9 | ERR2230069.contigs.RAST.CDS.155 | -
Phosphofructokinase | ATP + D-Fructose 6-phosphate -> ADP + D-Fructose 1,6-bisphosphate + H+ | cytosol | 2.7.1.11 | ERR2230069.contigs.RAST.CDS.1250 or ERR2230069.contigs.RAST.CDS.2965 or ERR2230069.contigs.RAST.CDS.2303 or ERR2230069.contigs.RAST.CDS.2333 | -
Fructose-Bisphosphate Aldolase | D-Fructose 1,6-bisphosphate <-> Dihydroxyacetone phosphate + Glyceraldehyde 3-phosphate | cytosol | 4.1.2.13 | ERR2230069.contigs.RAST.CDS.2853 or ERR2230069.contigs.RAST.CDS.2082 | -
Triose-Phosphate Isomerase | Dihydroxyacetone phosphate <-> Glyceraldehyde 3-phosphate | cytosol | 5.3.1.1 | ERR2230069.contigs.RAST.CDS.2709 or ERR2230069.contigs.RAST.CDS.2061 | -
Glyceraldehyde-3-Phosphate Dehydrogenase | Glyceraldehyde 3-phosphate + NAD+ + phosphate <-> 3-Phospho-D-glyceroyl phosphate + H+ + NADH | cytosol | 1.2.1.12, 1.2.1.59 | ERR2230069.contigs.RAST.CDS.2711 or ERR2230069.contigs.RAST.CDS.249 or ERR2230069.contigs.RAST.CDS.248 | -
Acylphosphatase | 3-Phospho-D-glyceroyl phosphate + H2O -> 3-Phospho-D-glycerate + H+ + phosphate | cytosol | 3.6.1.7 | ERR2230069.contigs.RAST.CDS.1308 | -
Phosphoglycerate Kinase | 3-Phospho-D-glycerate + ATP <-> 3-Phospho-D-glyceroyl phosphate + ADP | cytosol | 2.7.2.3 | ERR2230069.contigs.RAST.CDS.2710 | -
Phosphoglycerate Mutase | D-Glycerate 2-phosphate <-> 3-Phospho-D-glycerate | cytosol | 5.4.2.1, 5.4.2.11, 5.4.2.12 | ERR2230069.contigs.RAST.CDS.493 or ERR2230069.contigs.RAST.CDS.2708 | -
Fructose-Bisphosphatase | D-Fructose 1,6-bisphosphate + H2O -> D-Fructose 6-phosphate + phosphate | cytosol | 3.1.3.11 | ERR2230069.contigs.RAST.CDS.1618 | -
Glucose-6-Phosphate Isomerase | D-Glucose 6-phosphate <-> D-Fructose 6-phosphate | cytosol | 5.3.1.9 | ERR2230069.contigs.RAST.CDS.155 | -
Phosphoglucomutase | D-Glucose 1-phosphate <-> D-Glucose 6-phosphate | cytosol | 5.4.2.2, 5.4.2.5, 5.4.2.8 | - | -
Salicin 6 phosphate glucohydrolase | H2O + Salicin 6-phosphate -> 2-(Hydroxymethyl)phenol + beta-D-glucose 6-phosphate | cytosol | 3.2.1.86 | ERR2230069.contigs.RAST.CDS.1372 or ERR2230069.contigs.RAST.CDS.1703 | -
Arbutin 6-phosphate glucohydrolase | Arbutin 6-phosphate + H2O -> D-Glucose 6-phosphate + Hydroquinone | cytosol | 3.2.1.86 | ERR2230069.contigs.RAST.CDS.1372 or ERR2230069.contigs.RAST.CDS.1703 | -
Arbutin 6-phosphate glucohydrolase | Arbutin 6-phosphate + H2O -> beta-D-glucose 6-phosphate + Hydroquinone | cytosol | 3.2.1.86 | ERR2230069.contigs.RAST.CDS.1372 or ERR2230069.contigs.RAST.CDS.1703 | -
alcohol dehydrogenase (ethanol) | Ethanol + NAD+ <-> Acetaldehyde + H+ + NADH | cytosol | 1.1.1.1, 1.1.1.71 | ERR2230069.contigs.RAST.CDS.992 or ERR2230069.contigs.RAST.CDS.2933 or ERR2230069.contigs.RAST.CDS.1848 or ERR2230069.contigs.RAST.CDS.1064 | -
Aldehyde Dehydrogenase (Acetaldehyde, NAD) | Acetaldehyde + H2O + NAD+ -> Acetate + 2 H+ + NADH | cytosol | 1.2.1.3, 1.2.1.5 | ERR2230069.contigs.RAST.CDS.991 | -
Acetyl Coenzyme A Synthetase | Acetate + ATP + CoA -> Acetyl-CoA + AMP + Diphosphate | cytosol | 6.2.1.1 | - | -
6-phospho-beta-glucosidase | 6-Phospho-beta-D-glucosyl-(1,4)-D-glucose + H2O -> D-Glucose 6-phosphate + D-glucose | cytosol | 3.2.1.86 | ERR2230069.contigs.RAST.CDS.1372 or ERR2230069.contigs.RAST.CDS.1703 | -
aldose 1-epimerase (glucose), reversible | beta D-glucose <-> D-glucose | cytosol | 5.1.3.3 | ERR2230069.contigs.RAST.CDS.1509 | -
Hexokinase (D-Glucose:ATP) | ATP + D-glucose -> ADP + D-Glucose 6-phosphate + H+ | cytosol | 2.7.1.1, 2.7.1.2 | ERR2230069.contigs.RAST.CDS.1628 | -
Enolase | D-Glycerate 2-phosphate <-> H2O + Phosphoenolpyruvate | cytosol | 4.2.1.11 | ERR2230069.contigs.RAST.CDS.437 | -
Pyruvate Kinase | ADP + H+ + Phosphoenolpyruvate -> ATP + Pyruvate | cytosol | 2.7.1.40 | ERR2230069.contigs.RAST.CDS.1868 | -
L-Lactate Dehydrogenase | L-lactate + NAD+ <-> H+ + NADH + Pyruvate | cytosol | 1.1.1.27 | ERR2230069.contigs.RAST.CDS.1286 | -
Pyruvate,phosphate dikinase. | ATP + phosphate + Pyruvate -> AMP + H+ + Phosphoenolpyruvate + Diphosphate | cytosol | 2.7.9.1 | ERR2230069.contigs.RAST.CDS.348 | -
phosphoenolpyruvate synthase | ATP + H2O + Pyruvate -> AMP + 2 H+ + Phosphoenolpyruvate + phosphate | cytosol | 2.7.9.2 | ERR2230069.contigs.RAST.CDS.1696 | -
fructose-1-phosphate kinase | ATP + D-Fructose 1-phosphate -> ADP + D-Fructose 1,6-bisphosphate + H+ | cytosol | 2.7.1.56 | unknown gene and ERR2230069.contigs.RAST.CDS.2293 | -
glucose-1-phosphate adenylyltransferase | ATP + D-Glucose 1-phosphate + H+ -> ADP alpha-D-glucoside(2-) + Diphosphate | cytosol | 2.7.7.27 | (ERR2230069.contigs.RAST.CDS.968 or ERR2230069.contigs.RAST.CDS.2323 or ERR2230069.contigs.RAST.CDS.2322) and ERR2230069.contigs.RAST.CDS.969 | -
ATPD-glucose 6-phosphotransferase | ATP + beta D-glucose -> ADP + beta-D-glucose 6-phosphate + H+ | cytosol | 2.7.1.1 | ERR2230069.contigs.RAST.CDS.1628 | -
pyruvate dehydrogenase (dihydrolipoamide dehydrogenase) | dihydrolipoamide + NAD+ -> H+ + lipoamide + NADH | cytosol | 1.8.1.4 | ERR2230069.contigs.RAST.CDS.629 | -
Phosphofructokinase | ATP + D-Tagatose 6-phosphate -> ADP + H+ + D-Tagatose 1,6-biphosphate | cytosol | 2.7.1.11 | (unknown gene and ERR2230069.contigs.RAST.CDS.2293) or (ERR2230069.contigs.RAST.CDS.2303 or ERR2230069.contigs.RAST.CDS.2333 or ERR2230069.contigs.RAST.CDS.1250 or ERR2230069.contigs.RAST.CDS.2965) | -
D-Glyceraldehyde:NAD+ Oxidoreductase Ec:1.2.1.3 | D-Glyceraldehyde + H2O + NAD+ <-> D-glycerate + 2 H+ + NADH | cytosol | 1.2.1.3 | ERR2230069.contigs.RAST.CDS.991 | -

Subsystem: Glycolysis/gluconeogenesis